Pyruvate fermentation to lactate in Macaca fascicularis

Class: Fermentation. Proteins placed by automatic annotation (unreviewed entries).

Sub-pathway: (S)-lactate from pyruvate
Step 1 of 1: L-lactate dehydrogenase (EC 1.1.1.27). Genes: I7G822, I7GJB6, I7GKK2, Q4R6K1, Q4R7X1, ENSMFAG00000040534.2 (A0A2K5TJZ3), ENSMFAG00000044227.2 (A0A2K5TK11), ENSMFAG00000050157.1 (A0A2K5U0K5), ENSMFAG00000034163.2 (A0A2K5U293), ENSMFAG00000032247.2 (A0A2K5V0U0), ENSMFAG00000033295.2 (A0A2K5V7M5), ENSMFAG00000054002.1 (A0A2K5VQE0), ENSMFAG00000003940.2 (A0A2K5WD20), ENSMFAG00000049071.1 (A0A7N9CVJ9), ENSMFAG00000036092.2 (A0A7N9D5U0), ENSMFAG00000041856.2 (A0A7N9D935)
  (S)-lactate + NAD(+) = pyruvate + NADH + H(+) [RHEA:23444]

Not placed at a step:
Other members. Genes: ENSMFAG00000003940.2 (A0A2K5WD76), ENSMFAG00000054002.1 (A0A7N9CC20)
